Phenylacetate degradation in Pseudomonas fluorescens

Class: Aromatic compound metabolism. Proteins placed by automatic annotation (unreviewed entries).

Member: phenylacetate--CoA ligase (EC 6.2.1.30). Genes: paaF (Q19A70)
  2-phenylacetate + ATP + CoA = phenylacetyl-CoA + AMP + diphosphate [RHEA:20956]
